Organism: Danio rerio

Inferred computationally, by protein orthology, from the curated human pathway; names of forms and residue numbers follow that pathway's proteins.

Steps:

1. Activation of APC/C:Cdc20 by dissociation of Cdc20:phospho-APC/C from Cdc20:phospho-APC/C:Mad2:Bub3:BubR1
Inputs: MCC:APC/C complex
Outputs: hBUBR1:hBUB3:MAD2* complex + CDC20:p-APC/C
Compartment: cytosol
Where:
  MCC:APC/C complex = complex of Mitotic checkpoint complex, phosphorylated anaphase promoting complex (APC/C)
  Mitotic checkpoint complex = complex of CDC20, bub1ba, MAD2L1, BUB3
  phosphorylated anaphase promoting complex (APC/C) = complex of Ghost homologue of UBE2C, Ghost homologue of ANAPC16, ANAPC7, ANAPC2, CDC27, CDC23, anapc11, UBE2S, anapc15, CDC16, anapc10, ube2d1b, Ghost homologue of ANAPC5, ube2e2, Ghost homologue of ANAPC4, ANAPC1, CDC26
  hBUBR1:hBUB3:MAD2* complex = complex of bub1ba, MAD2L1, BUB3
  CDC20:p-APC/C = complex of CDC20, phosphorylated anaphase promoting complex (APC/C)
References, PMID: 11535616
Follows, from another pathway: Binding of the MCC complex to the APC/C complex; Degradation multiubiquitinated Cyclin A
Leads on, in another pathway, to: Association of Securin with Cdc20:APC/C complex; Dissociation of Cdc20 from APC/C complex; Association of Cyclin B:Cdc2 with Cdc20:APC/C complex

Participating genes (sub-pathways included) (57): A0A0N4SUD2, A8E7N8, U3JAH9, adrm1, anapc1, anapc10, anapc11, anapc15, anapc2, anapc7, bub1ba, ccna1, ccna2, ccnb1, cdc16, cdc20, cdc23, cdc26, cdc27, cdk1, mad2l1, nek2, psma1, psma2a, psma2b, psma3, psma4, psma5, psma6a, psmb1, psmb13a, psmb2, psmb3, psmb5, psmb6, psmc1a, psmc2, psmc3, psmc4, psmc5, psmc6, psmd1, psmd11b, psmd12, psmd13, psmd14, psmd3, psmd6, psmd7, psmd8, pttg1, rps27a, uba52, ubc, ube2d1b, ube2e2, ube2s

Name of the pathway: APC/C:Cdc20 mediated degradation of mitotic proteins
Reactome R-DRE-176409; GO: regulation of exit from mitosis (GO:0007096)

Part of: Activation of APC/C and APC/C:Cdc20 mediated degradation of mitotic proteins
Child pathways:
- APC:Cdc20 mediated degradation of cell cycle proteins prior to satisfation of the cell cycle checkpoint
- APC/C:Cdc20 mediated degradation of Securin
- APC/C:Cdc20 mediated degradation of Cyclin B

References, PMID: 15949434, 10465783